# Melanoma - Bos taurus (cow)
KEGG pathway bta05218
Organism: Bos taurus (cow) (Eukaryotes > Animals > Mammals > Artiodactyla)
Projected from a reference pathway through KEGG orthologs, so not all of it need apply to this organism.
Class: Human Diseases > Cancer: specific types

Melanoma is a form of skin cancer that has a poor prognosis and which is on the rise in Western populations. Melanoma arises from the malignant transformation of pigment-producing cells, melanocytes. The only known environmental risk factor is exposure to ultraviolet (UV) light and in people with fair skin the risk is greatly increased. Melanoma pathogenesis is also driven by genetic factors. Oncogenic NRAS mutations activate both effector pathways Raf-MEK-ERK and PI3K-Akt. The Raf-MEK-ERK pathway may also be activated via mutations in the BRAF gene. The PI3K-Akt pathway may be activated through loss or mutation of the inhibitory tumor suppressor gene PTEN. These mutations arise early during melanoma pathogenesis and are preserved throughout tumor progression. Melanoma development has been shown to be strongly associated with inactivation of the p16INK4a/cyclin dependent kinases 4 and 6/retinoblastoma protein (p16INK4a/CDK4,6/pRb) and p14ARF/human double minute 2/p53 (p14ARF/HMD2/p53) tumor suppressor pathways. MITF and TP53 are implicated in further melanoma progression.

Interactions and regulation (reference wiring, genes placed by orthology)
* BRAF activates MAP2K1/MAP2K2/101905399 [MAP2K1] by phosphorylation.
* MAP2K1/MAP2K2/101905399 [MAP2K1] activates MAPK1/MAPK3 by phosphorylation.
* MAPK1/MAPK3 induces expression of CCND1 and CDK4.
* EGF group (EGF, FGF1, FGF2, FGF8, FGF10, FGF20, FGF6, FGF7, FGF16, FGF4, FGF18, FGF22, FGF3, FGF17, FGF5, FGF9, FGF19, FGF21, FGF23, PDGFA, PDGFB, PDGFC, PDGFD, IGF1, HGF) activates EGFR group (EGFR, FGFR1, PDGFRA, IGF1R, PDGFRB, MET).
* EGFR group activates HRAS group (HRAS, KRAS, NRAS, 100847184 [HRAS]).
* HRAS group activates BRAF/RAF1/ARAF and PIK3CA group (PIK3CA, PIK3CB, PIK3CD, PIK3R2, PIK3R3, PIK3R1).
* PIK3CA group activates AKT2/AKT1/AKT3 via Phosphatidylinositol-3,4,5-trisphosphate.
* AKT2/AKT1/AKT3 inhibits BAD.
* BRAF/RAF1/ARAF activates MAP2K1/MAP2K2/101905399 [MAP2K1] by phosphorylation.
* PTEN has lost its interaction with Phosphatidylinositol-3,4,5-trisphosphate.
* CDKN2A has lost its interaction with MDM2.
* MDM2 inhibits TP53.
* TP53 induces expression of CDKN1A.
* CDKN1A inhibits the complex of CDK4/CDK6 + CCND1.
* The complex of CDK4/CDK6 + CCND1 phosphorylates RB1.
* NRAS activates BRAF/RAF1/ARAF and PIK3CA group.
* CDKN2A has lost its interaction with the complex of CDK4/CDK6 + CCND1.
* TP53 has lost its interaction with CDKN1A, GADD45G/GADD45B/GADD45A, BAX, BAK1, DDB2 and POLK.
* E2F1/E2F2/E2F3 dissociates from RB1.

Genes
* FGF1 (281160): fibroblast growth factor 1 [K18496]
* FGF2 (281161): fibroblast growth factor 2 precursor [K18497]
* FGF8 (326284): fibroblast growth factor 8 precursor [K04358]
* FGF10 (326285): fibroblast growth factor 10 precursor [K04358]
* FGF20 (539083): fibroblast growth factor 20 [K04358]
* FGF6 (540317): fibroblast growth factor 6 [K04358]
* FGF7 (616885): fibroblast growth factor 7 precursor [K04358]
* FGF16 (540758): fibroblast growth factor 16 [K04358]
* FGF4 (618474): fibroblast growth factor 4 precursor [K04358]
* FGF18 (533929): fibroblast growth factor 18 precursor [K04358]
* FGF22 (519657): fibroblast growth factor 22 precursor [K04358]
* FGF3 (618481): fibroblast growth factor 3 [K04358]
* FGF17 (100300257): fibroblast growth factor 17 isoform X1 [K04358]
* FGF5 (536771): fibroblast growth factor 5 precursor [K04358]
* FGF9 (613731): fibroblast growth factor 9 [K04358]
* FGF19 (521475): fibroblast growth factor 19 [K22603]
* FGF21 (785576): fibroblast growth factor 21 [K22429]
* FGF23 (530239): fibroblast growth factor 23 [K22428]
* HGF (282879): hepatocyte growth factor precursor [K05460]
* IGF1 (281239): insulin-like growth factor I preproprotein [K05459]
* PDGFA (505908): platelet-derived growth factor subunit A precursor [K04359]
* PDGFB (540106): platelet-derived growth factor subunit B precursor [K17386]
* PDGFC (613787): platelet-derived growth factor C isoform X1 [K05450]
* PDGFD (525931): platelet-derived growth factor D [K05450]
* EGF (530315): LOW QUALITY PROTEIN: pro-epidermal growth factor [K04357]
* FGFR1 (281768): fibroblast growth factor receptor 1 precursor [K04362; EC 2.7.10.1]
* MET (280855): hepatocyte growth factor receptor precursor [K05099; EC 2.7.10.1]
* IGF1R (281848): insulin-like growth factor 1 receptor precursor [K05087; EC 2.7.10.1]
* PDGFRA (282301): platelet-derived growth factor receptor alpha precursor [K04363; EC 2.7.10.1]
* PDGFRB (527165): platelet-derived growth factor receptor beta precursor [K05089; EC 2.7.10.1]
* EGFR (407217): epidermal growth factor receptor [K04361; EC 2.7.10.1]
* HRAS (100298939): GTPase HRas isoform 1 [K02833]
* 100847184: GTPase HRas-like [K02833]
* KRAS (541140): GTPase KRas [K07827]
* NRAS (506322): GTPase NRas [K07828]
* ARAF (540421): serine/threonine-protein kinase A-Raf [K08845; EC 2.7.11.1]
* BRAF (536051): serine/threonine-protein kinase B-raf isoform X9 [K04365; EC 2.7.11.1]
* RAF1 (521196): RAF proto-oncogene serine/threonine-protein kinase [K04366; EC 2.7.11.1]
* MAP2K1 (533199): dual specificity mitogen-activated protein kinase kinase 1 [K04368; EC 2.7.12.2]
* 101905399: LOW QUALITY PROTEIN: dual specificity mitogen-activated protein kinase kinase 1-like [K04368; EC 2.7.12.2]
* MAP2K2 (510434): dual specificity mitogen-activated protein kinase kinase 2 [K04369; EC 2.7.12.2]
* MAPK1 (327672): mitogen-activated protein kinase 1 [K04371; EC 2.7.11.24]
* MAPK3 (531391): mitogen-activated protein kinase 3 [K04371; EC 2.7.11.24]
* CCND1 (524530): G1/S-specific cyclin-D1 [K04503]
* CDK4 (510618): cyclin-dependent kinase 4 [K02089; EC 2.7.11.22]
* PIK3CA (282306): phosphatidylinositol 4,5-bisphosphate 3-kinase catalytic subunit alpha isoform [K00922; EC 2.7.1.153]
* PIK3CB (517948): phosphatidylinositol 4,5-bisphosphate 3-kinase catalytic subunit beta isoform [K00922; EC 2.7.1.153]
* PIK3CD (504531): phosphatidylinositol 4,5-bisphosphate 3-kinase catalytic subunit delta isoform [K00922; EC 2.7.1.153]
* PIK3R2 (282308): phosphatidylinositol 3-kinase regulatory subunit beta [K02649]
* PIK3R3 (286865): phosphatidylinositol 3-kinase regulatory subunit gamma [K02649]
* PIK3R1 (282307): phosphatidylinositol 3-kinase regulatory subunit alpha [K02649]
* AKT2 (534923): RAC-beta serine/threonine-protein kinase [K04456; EC 2.7.11.1]
* AKT1 (280991): RAC-alpha serine/threonine-protein kinase [K04456; EC 2.7.11.1]
* AKT3 (100137872): RAC-gamma serine/threonine-protein kinase [K04456; EC 2.7.11.1]
* BAD (615013): bcl2-associated agonist of cell death [K02158]
* PTEN (540786): phosphatidylinositol 3,4,5-trisphosphate 3-phosphatase and dual-specificity protein phosphatase PTEN [K01110; EC 3.1.3.16, 3.1.3.48, 3.1.3.67]
* CDKN2A (616369): cyclin-dependent kinase inhibitor 2A isoform X2 [K06621]
* MDM2 (540378): E3 ubiquitin-protein ligase Mdm2 [K06643; EC 2.3.2.27]
* TP53 (281542): cellular tumor antigen p53 [K04451]
* CDKN1A (513497): cyclin-dependent kinase inhibitor 1 [K06625]
* CDK6 (511754): cyclin-dependent kinase 6 [K02091; EC 2.7.11.22]
* RB1 (534712): retinoblastoma-associated protein [K06618]
* E2F1 (535369): transcription factor E2F1 [K17454]
* E2F2 (617024): transcription factor E2F2 isoform X2 [K09389]
* E2F3 (541184): transcription factor E2F3 [K06620]
* CDH1 (282637): cadherin-1 precursor [K05689]
* GADD45G (504939): growth arrest and DNA damage-inducible protein GADD45 gamma [K04402]
* GADD45B (618405): growth arrest and DNA damage-inducible protein GADD45 beta [K04402]
* GADD45A (505463): growth arrest and DNA damage-inducible protein GADD45 alpha [K04402]
* BAX (280730): apoptosis regulator BAX [K02159]
* BAK1 (514090): bcl-2 homologous antagonist/killer [K14021]
* DDB2 (519357): DNA damage-binding protein 2 [K10140]
* POLK (541218): DNA polymerase kappa [K03511; EC 2.7.7.7]
* MITF (407219): microphthalmia-associated transcription factor isoform M- [K09455]

Compounds on the reference map, across all species
Phosphatidylinositol-3,4,5-trisphosphate

Related pathways
* MAPK signaling pathway; Cell cycle; p53 signaling pathway; PI3K-Akt signaling pathway; Adherens junction; Melanogenesis

References
* Miller AJ and Mihm MC Jr. Melanoma. N Engl J Med 355:51-65 (2006) doi:10.1056/NEJMra052166
* Chin L. The genetics of malignant melanoma: lessons from mouse and man. Nat Rev Cancer 3:559-70 (2003) doi:10.1038/nrc1145
* Takata M and Saida T. Genetic alterations in melanocytic tumors. J Dermatol Sci 43:1-10 (2006) doi:10.1016/j.jdermsci.2006.05.002
* Chudnovsky Y et al. Melanoma genetics and the development of rational therapeutics. J Clin Invest 115:813-24 (2005) doi:10.1172/JCI24808
* Merlino G. Cancer biology: the weakest link? Nature 436:33-5 (2005) doi:10.1038/436033a
* Garraway LA et al. Integrative genomic analyses identify MITF as a lineage survival oncogene amplified in malignant melanoma. Nature 436:117-22 (2005) doi:10.1038/nature03664
* Levy C et al. MITF: master regulator of melanocyte development and melanoma oncogene. Trends Mol Med 12:406-14 (2006) doi:10.1016/j.molmed.2006.07.008
* Tsao H et al. Genetic interaction between NRAS and BRAF mutations and PTEN/MMAC1 inactivation in melanoma. J Invest Dermatol 122:337-41 (2004) doi:10.1046/j.0022-202X.2004.22243.x
* Gruss C and Herlyn M. Role of cadherins and matrixins in melanoma. Curr Opin Oncol 13:117-23 (2001) doi:10.1097/00001622-200103000-00006
* Thompson JF et al. Cutaneous melanoma. Lancet 365:687-701 (2005) doi:10.1016/S0140-6736(05)17951-3
* Omholt K et al. NRAS and BRAF mutations arise early during melanoma pathogenesis and are preserved throughout tumor progression. Clin Cancer Res 9:6483-8 (2003)
* Hussein MR. The TP53 tumor suppressor gene and melanoma tumorigenesis: is there a relationship? Tumour Biol 25:200-7 (2004) doi:10.1159/000081103
* Lazar-Molnar E et al. Autocrine and paracrine regulation by cytokines and growth factors in melanoma. Cytokine 12:547-54 (2000) doi:10.1006/cyto.1999.0614
